Path2Models BMID000000141332: genome-scale metabolic model of Sulfurihydrogenibium sp. (strain YO3AOP1)
Generated automatically from KEGG and MetaCyc with the SuBliMinaL Toolbox for the Path2Models project (PMID 24180668). The file also holds 1270 placeholder transport steps without genes, one for each metabolite, which are not listed.

The model has 1258 reactions, 2481 metabolites and 868 genes. Metabolites by compartment: intracellular 1224, extracellular 1224, biomass 33.
The model assigns no subsystems; reactions are grouped by the KEGG pathway of their KEGG reaction, so a group may be only a fragment of its pathway. Arrows are two-way because the pipeline did not curate directions.

Subsystems (reactions, genes):
- Reactions with no subsystem: 492, 272
- Purine metabolism: 79, 78
- Pyrimidine metabolism: 52, 57
- Fatty acid biosynthesis: 44, 11
- Glycolysis / Gluconeogenesis: 34, 46
- Arginine and proline metabolism: 34, 43
- Cysteine and methionine metabolism: 31, 34
- Pyruvate metabolism: 30, 43
- Phenylalanine, tyrosine and tryptophan biosynthesis: 28, 30
- Nitrogen metabolism: 26, 23
- Aminoacyl-tRNA biosynthesis: 26, 50
- Citrate cycle (TCA cycle): 24, 37
- Carbon fixation pathways in prokaryotes: 24, 54
- Valine, leucine and isoleucine biosynthesis: 24, 18
- Porphyrin and chlorophyll metabolism: 24, 28
- Glycine, serine and threonine metabolism: 23, 31
- Amino sugar and nucleotide sugar metabolism: 23, 25
- Folate biosynthesis: 23, 21
- One carbon pool by folate: 21, 17
- Methane metabolism: 20, 40
- Pantothenate and CoA biosynthesis: 20, 27
- Alanine, aspartate and glutamate metabolism: 19, 28
- Carbon fixation in photosynthetic organisms: 18, 21
- Glyoxylate and dicarboxylate metabolism: 18, 25
- Biotin metabolism: 18, 16
- Lipopolysaccharide biosynthesis: 17, 20
- Nicotinate and nicotinamide metabolism: 17, 17
- Ubiquinone and other terpenoid-quinone biosynthesis: 16, 11
- Terpenoid backbone biosynthesis: 16, 18
- Lysine biosynthesis: 15, 22
- Pentose phosphate pathway: 14, 21
- Peptidoglycan biosynthesis: 14, 20
- Fructose and mannose metabolism: 13, 15
- Galactose metabolism: 13, 11
- Vitamin B6 metabolism: 13, 10
- Valine, leucine and isoleucine degradation: 11, 10
- Glycerophospholipid metabolism: 11, 18
- Thiamine metabolism: 11, 13
- Histidine metabolism: 10, 18
- Riboflavin metabolism: 10, 12
- Starch and sucrose metabolism: 7, 9
- Butanoate metabolism: 7, 15
- Propanoate metabolism: 7, 13
- Streptomycin biosynthesis: 7, 13
- Biosynthesis of unsaturated fatty acids: 6, 5
- Glutathione metabolism: 6, 4
- D-Glutamine and D-glutamate metabolism: 6, 15
- Benzoate degradation: 6, 4
- Inositol phosphate metabolism: 5, 7
- C5-Branched dibasic acid metabolism: 5, 8
- Phenylalanine metabolism: 5, 3
- Glucosinolate biosynthesis: 4, 3
- Polyketide sugar unit biosynthesis: 4, 8
- Glycerolipid metabolism: 4, 7
- Lipoic acid metabolism: 4, 2
- Lysine degradation: 4, 1
- Pentose and glucuronate interconversions: 3, 6
- beta-Alanine metabolism: 3, 5
- Tyrosine metabolism: 3, 2
- Taurine and hypotaurine metabolism: 3, 4
- Sulfur metabolism: 2, 2
- Novobiocin biosynthesis: 2, 3
- Isoquinoline alkaloid biosynthesis: 2, 2
- Tropane, piperidine and pyridine alkaloid biosynthesis: 2, 2
- Selenocompound metabolism: 2, 3
- D-Alanine metabolism: 2, 4
- Aminobenzoate degradation: 2, 2
- Fatty acid degradation: 2, 2
- Xylene degradation: 2, 2
- Dioxin degradation: 2, 2
- Tryptophan metabolism: 2, 3
- Ascorbate and aldarate metabolism: 1, 2
- Cyanoamino acid metabolism: 1, 2
- Benzoxazinoid biosynthesis: 1, 3
- Butirosin and neomycin biosynthesis: 1, 1
- Biosynthesis of vancomycin group antibiotics: 1, 2
- Tetracycline biosynthesis: 1, 4
- Aflatoxin biosynthesis: 1, 4
- Chloroalkane and chloroalkene degradation: 1, 1
- Fatty acid elongation: 1, 1
- Zeatin biosynthesis: 1, 1
- N-Glycan biosynthesis: 1, 1
- Biosynthesis of ansamycins: 1, 2
- Bisphenol degradation: 1, 1
- Nitrotoluene degradation: 1, 4
- Retinol metabolism: 1, 1
- Polycyclic aromatic hydrocarbon degradation: 1, 0
- Styrene degradation: 1, 1

Biomass reaction BIOMASS_REACTION: glycine + L-tyrosine zwitterion + L-aspartate(1-) + L-lysinium(1+) + L-threonine zwitterion + L-isoleucine zwitterion + L-leucine zwitterion + L-valine zwitterion + L-argininium(1+) + L-asparagine zwitterion + glutamate(1-) + L-glutamine zwitterion + L-proline + L-histidine zwitterion + L-alanine zwitterion + L-serine + L-cysteine zwitterion + L-methionine zwitterion + L-phenylalanine + L-tryptophan zwitterion + AMP + GMP(3-) + CMP + UMP(2-) + dAMP + dGMP(2-) + dCMP(2-) + dTMP + glycogen + ATP => ADP + phosphate + biomass